Organism: Elaeis guineensis
Source: PlantRegMap
Method: promoter scan with the factor's binding motif, no further support

Genes with the motif in their promoter (590):
LOC105049558, LOC105054929, LOC105054285, LOC105045186, LOC105052077, LOC105035458, LOC105044745, LOC105048939, LOC105040773, LOC105042785, LOC105051629, LOC105047282, LOC105059449, LOC105038620, LOC105042755, LOC105034013, LOC105043796, LOC105038759, LOC105041229, LOC105056452, LOC105045601, LOC105042563, LOC105035177, LOC105056175, LOC105045430,
LOC105041453, LOC105059213, LOC105051891, LOC105053154, LOC105044282, LOC105035812, LOC105052208, LOC105061321, LOC105060174, LOC105058761, LOC105035171, LOC105033901, LOC105044105, LOC105038861, LOC105038430, LOC105038878, LOC105036623, LOC105053407, LOC105060991, LOC105051073, LOC105040172, LOC105057864, LOC105039185, LOC105037996, LOC105057032,
LOC105032145, LOC105054911, LOC105046189, LOC105039163, LOC105055700, LOC105039681, LOC105035018, LOC105039688, LOC105057703, LOC105032026, LOC105046472, LOC105051346, LOC105048184, LOC105033378, LOC105055706, LOC105052047, LOC105055698, LOC105040184, LOC105034896, LOC105051293, LOC105058732, LOC105039388, LOC105039569, LOC105055385, LOC105033847,
LOC105054492, LOC105041077, LOC105053011, LOC105057807, LOC105047479, LOC105050404, LOC105042337, LOC105049622, LOC105046084, LOC105046001, LOC105038315, LOC105058665, LOC105053298, LOC105033379, LOC105035202, LOC105054569, LOC105036695, LOC105043548, LOC105039757, LOC105041204, LOC105052487, LOC105059088, LOC105032304, LOC105053060, LOC105036531,
LOC105051076, LOC105034328, LOC105058418, LOC105041930, LOC105040404, LOC105041993, LOC105040956, LOC105060201, LOC105034929, LOC105032308, LOC105047153, LOC105056014, LOC105061039, LOC105051333, LOC105061393, rpl33, LOC105057661, LOC105047354, LOC105053215, LOC105033301, LOC105044945, LOC105049940, LOC105055462, LOC105053721, LOC105056343,
LOC105058878, LOC105040291, LOC105048568, LOC105057227, LOC105032312, LOC105061010, LOC105051139, petB, LOC105049341, LOC105046070, LOC105053359, LOC105033370, LOC105052729, LOC105050248, LOC105042717, LOC105050493, LOC105047669, LOC105039128, TRNAL-UAA, LOC105048730, LOC105046545, LOC105035379, LOC105047868, LOC105061036, LOC105041273,
LOC105045070, LOC105040968, LOC105031959, LOC105050355, LOC105044314, LOC105047711, LOC105049781, LOC105054518, LOC105055141, LOC105058856, LOC105056820, LOC105034814, LOC105055534, LOC105049958, LOC105056962, LOC105037256, LOC105042304, LOC105059069, LOC105055057, LOC105054257, LOC105060078, LOC105040858, LOC105046635, LOC105034185, LOC105052697,
LOC105040796, LOC105048812, LOC105051057, LOC105058573, LOC105054489, LOC105043565, LOC105050026, LOC105058224, LOC105052424, LOC105058909, LOC105039312, LOC105039498, LOC105050397, LOC105051217, LOC105053718, LOC105039879, LOC105034199, LOC105044531, LOC105058550, LOC105060657, LOC105058779, LOC105044331, LOC105046897, LOC105056783, LOC105041301,
LOC105055138, LOC105061486, LOC105034811, LOC105032173, LOC105044165, LOC105044817, LOC105031966, LOC105048915, LOC105038296, LOC105053362, LOC105045499, LOC105043138, LOC105032236, LOC105053430, LOC105034207, LOC105053161, LOC105032196, LOC105054767, LOC105041166, LOC105044100, LOC105032214, LOC105060773, LOC105042906, LOC105057202, LOC105058477,
LOC105035521, LOC105033951, LOC105051846, LOC105058404, LOC105042433, LOC105051592, LOC105035288, LOC105058425, LOC105040546, LOC105058259, LOC105039367, LOC105058371, TRNAF-GAA, TRNAT-UGU, LOC105055755, LOC105059422, LOC105036934, LOC105056127, LOC105042167, LOC105054392, LOC105049649, LOC105051049, LOC105043344, LOC105046379, LOC105044398,
LOC105053801, LOC105048183, LOC105060921, LOC105053396, LOC105043045, LOC105051324, LOC105046659, LOC105050667, LOC105037195, LOC105036574, LOC105040398, LOC105033178, LOC105053964, LOC105058600, LOC105048426, LOC105033161, LOC105054654, LOC105046451, LOC105034234, LOC105054058, LOC105052409, LOC105045828, LOC105046005, LOC105048666, LOC105043209,
LOC105061577, LOC105033363, LOC105047314, LOC105032285, LOC105041213, LOC105052233, LOC105044089, LOC105061204, LOC105037449, LOC105042121, LOC105034899, LOC105051420, LOC105040462, LOC105048100, LOC105040633, LOC105040472, LOC105032848, LOC105035532, LOC105046499, LOC105034837, LOC105051145, LOC105055098, LOC105035639, LOC105039072, LOC105039533,
LOC105061300, LOC105059347, LOC105039493, LOC105041994, LOC105058634, LOC105039578, LOC105061042, LOC105056802, LOC105047882, LOC105032649, LOC105045399, LOC105046587, LOC105040426, LOC105044122, LOC105053712, LOC105032859, LOC105045596, LOC105035743, LOC105058474, LOC105035273, LOC105046046, LOC105057744, LOC105033918, LOC105044935, LOC105054491,
LOC105032750, LOC105055752, LOC105051345, LOC105053571, LOC105055520, LOC105033701, LOC105051965, LOC105057850, LOC105032031, LOC105032002, LOC105052703, LOC105041121, LOC105033902, LOC105042478, LOC105032589, LOC105035141, LOC105036937, LOC105060310, LOC105058054, LOC105049851, LOC105042775, LOC105034042, LOC105042963, LOC105041008, LOC105054190,
LOC105034615, LOC105050545, LOC105031958, psbH, LOC105059409, LOC105033832, LOC105036684, LOC105033073, LOC105050177, LOC105043491, LOC105058026, LOC105049701, LOC105040915, LOC105036142, LOC105045917, LOC105052329, LOC105051833, LOC105034857, LOC105043972, LOC105054935, LOC105039292, LOC105055902, LOC105045202, LOC105057951, LOC105043515,
LOC105060189, LOC105057814, LOC105048444, LOC105042000, LOC105050903, LOC105032482, LOC105039548, LOC105056790, LOC105058591, LOC105036340, LOC105045976, LOC105061400, LOC105052626, LOC105031954, LOC105061023, LOC105034868, LOC105033138, LOC105035720, LOC105052686, LOC105039552, LOC105049664, LOC105039824, LOC105047617, LOC105060334, LOC105047268,
LOC105038835, LOC105039672, LOC105040613, LOC105041974, LOC105033919, LOC105050742, LOC105053025, LOC105055227, LOC105053226, LOC105059483, LOC105047158, LOC105033633, LOC105050655, LOC105034481, LOC105057289, LOC105057399, LOC105035047, LOC105032516, rps18, LOC105042184, LOC105052293, LOC105040493, LOC105060720, LOC105049697, LOC105036610,
LOC105053153, LOC105042845, LOC105043965, psbN, LOC105052377, LOC105056870, LOC105035958, LOC105043964, LOC105049648, LOC105054277, LOC105045604, LOC105056693, LOC105059114, LOC105041769, LOC105049575, LOC105051559, LOC105053257, LOC105059554, LOC105052438, LOC105047090, LOC105054835, LOC105041771, LOC105060833, LOC105058215, LOC105056612,
LOC105051262, LOC105042618, LOC105034790, LOC105038507, LOC105057100, LOC105052810, LOC105048098, LOC105052501, LOC105044533, LOC105032396, TRNAA-AGC, LOC105040707, LOC105039389, LOC105039825, LOC105053664, LOC105039232, LOC105054398, LOC105055336, LOC105052579, LOC105048073, LOC105044423, LOC105049131, LOC105052978, LOC105034744, LOC105049945,
LOC105044108, LOC105043944, LOC105056475, LOC105031948, LOC105038117, LOC105057164, LOC105037349, LOC105053434, LOC105059123, LOC105054703, LOC105055309, LOC105043360, LOC105044564, LOC105039864, LOC105055008, LOC105034376, LOC105035622, LOC105040895, LOC105056764, LOC105050963, LOC105052575, LOC105053311, LOC105060357, LOC105058382, LOC105046402,
LOC105034776, LOC105033461, LOC105045948, LOC105052795, LOC105056010, LOC105043480, LOC105035937, LOC105049795, LOC105044299, LOC105054941, LOC105047822, LOC105058577, LOC105036354, LOC105051541, LOC105049982, LOC105038116, LOC105037792, LOC105046875, LOC105046329, LOC105038360, LOC105043411, LOC105043465, LOC105040240, LOC105045308, LOC105037786,
LOC105052175, LOC105045275, LOC105032873, LOC105059170, LOC105056326, LOC105045397, LOC105040498, LOC105036093, LOC105043140, LOC105038801, LOC105048828, LOC105033722, LOC105046564, LOC105033078, LOC105037784, LOC105045056, LOC105035351, LOC105033062, LOC105042827, LOC105038876, LOC105061147, LOC105043709, LOC105058438, LOC105046288, LOC105046208,
LOC105035322, LOC105039341, LOC105040872, LOC105035454, LOC105051243, LOC105048592, LOC105043273, LOC105032729, LOC105043296, LOC105055026, LOC105044864, LOC105052164, LOC105048237, LOC105045909, LOC105040914, LOC105036516, LOC105040540, LOC105059902, LOC105058660, LOC105057857, LOC105059603, LOC105036055, LOC105045386, LOC105045833, LOC105032322,
LOC105060920, LOC105033009, LOC105040425, LOC105047278, LOC105061343, LOC105049621, LOC105037796, LOC105044411, LOC105035849, LOC105034423, LOC105047394, LOC105055154, LOC105036242, LOC105036673, LOC105050004

Regulon: LOC105047437 targets
Product: GATA transcription factor 9
